Organism: Nannizzia gypsea CBS 118893. Proteins placed by automatic annotation (unreviewed entries).

Other members. Genes: MGYG_06307 (E4UYX8), MGYG_08934 (E5R0Z3), MGYG_00061 (E5R2C8)

Pathway: protein sumoylation (protein modification) in Nannizzia gypsea CBS 118893.
